Glycolysis in Trichinella patagoniensis

Class: Carbohydrate degradation. Proteins placed by automatic annotation (unreviewed entries).

Sub-pathway: D-glyceraldehyde 3-phosphate and glycerone phosphate from D-glucose
Step 1 of 4: hexokinase (EC 2.7.1.1); glucokinase (EC 2.7.1.2). Genes: T12_7747 (A0A0V0ZZ47)
  D-glucose + ATP = D-glucose 6-phosphate + ADP + H(+) [RHEA:17825]
  a D-hexose + ATP = a D-hexose 6-phosphate + ADP + H(+) [RHEA:22740]
Step 1 of 4: hexokinase (EC 2.7.1.1); glucokinase (EC 2.7.1.2). Genes: snr-4 (T12_6762, A0A0V0ZW53)
  D-glucose + ATP = D-glucose 6-phosphate + ADP + H(+) [RHEA:17825]
  a D-hexose + ATP = a D-hexose 6-phosphate + ADP + H(+) [RHEA:22740]
  D-fructose + ATP = D-fructose 6-phosphate + ADP + H(+) [RHEA:16125]
Step 2 of 4: glucose-6-phosphate isomerase (EC 5.3.1.9). Genes: GPI (T12_8713, A0A0V0ZAR9)
  alpha-D-glucose 6-phosphate = beta-D-fructose 6-phosphate [RHEA:11816]
Step 3 of 4: 6-phosphofructokinase (EC 2.7.1.11). Genes: PFK (T12_4923, A0A0V0ZT19), PFK (T12_11070, A0A0V1A2G1), PFK (T12_16366, A0A0V1AA15)
  beta-D-fructose 6-phosphate + ATP = beta-D-fructose 1,6-bisphosphate + ADP + H(+) [RHEA:16109]
Step 4 of 4: fructose-bisphosphate aldolase (EC 4.1.2.13). Genes: aldo-1 (T12_10284, A0A0V0Z8J7)
  beta-D-fructose 1,6-bisphosphate = D-glyceraldehyde 3-phosphate + dihydroxyacetone phosphate [RHEA:14729]

Sub-pathway: D-glyceraldehyde 3-phosphate from glycerone phosphate
Step 1 of 1: triose-phosphate isomerase (EC 5.3.1.1). Genes: TPI (T12_17092, A0A0V0XUP4), TPIP1 (T12_15251, A0A0V0XVH0), tpi-1 (T12_13314, A0A0V0ZXA1)
  D-glyceraldehyde 3-phosphate = dihydroxyacetone phosphate [RHEA:18585]

Sub-pathway: pyruvate from D-glyceraldehyde 3-phosphate
Step 1 of 5: glyceraldehyde-3-phosphate dehydrogenase (phosphorylating) (EC 1.2.1.12); glyceraldehyde-3-phosphate dehydrogenase (NAD(P)(+)) (phosphorylating) (EC 1.2.1.59). Genes: gpd-1 (T12_596, A0A0V1AFD0)
  D-glyceraldehyde 3-phosphate + phosphate + NAD(+) = (2R)-3-phospho-glyceroyl phosphate + NADH + H(+) [RHEA:10300]
Step 2 of 5: phosphoglycerate kinase (EC 2.7.2.3). Genes: pgk-1 (T12_5998, A0A0V0ZNJ4)
  (2R)-3-phosphoglycerate + ATP = (2R)-3-phospho-glyceroyl phosphate + ADP [RHEA:14801]
Step 3 of 5: phosphoglycerate mutase (2,3-diphosphoglycerate-dependent) (EC 5.4.2.11); phosphoglycerate mutase (2,3-diphosphoglycerate-independent) (EC 5.4.2.12). Genes: MVK (T12_8168, A0A0V1AEB4)
  (2R)-2-phosphoglycerate = (2R)-3-phosphoglycerate [RHEA:15901]
Step 5 of 5: pyruvate kinase (EC 2.7.1.40). Genes: PKLR (T12_16717, A0A0V0ZI39), PKM (T12_1820, A0A0V1AE90)
  pyruvate + ATP = phosphoenolpyruvate + ADP + H(+) [RHEA:18157]

Not placed at a step:
Other members. Genes: T12_9635 (A0A0V0WDJ2), FBA (T12_15784, A0A0V0YI36), ENO2 (T12_13915, A0A0V0YRN4), T12_3109 (A0A0V0YRV8), enol-1 (T12_8169, A0A0V0ZAL9), MVK (T12_8168, A0A0V1AEF6)
